Oxidative phosphorylation - Tuber melanosporum
KEGG pathway tml00190
Organism: Tuber melanosporum (Eukaryotes > Fungi > Ascomycetes > Pezizomycetes)
Derived from the reference map by orthology, which does not show that the pathway is active here.
Class: Metabolism > Energy metabolism

[Reactions]
  Succinate + Quinone => Fumarate + Hydroquinone. Quinone + Succinate <=> Hydroquinone + Fumarate (R02164, EC 1.3.5.1). Catalysed by succinate dehydrogenase (ubiquinone) flavoprotein subunit: GSTUM_00009772001; succinate dehydrogenase (ubiquinone) iron-sulfur subunit: GSTUM_00002676001; succinate dehydrogenase (ubiquinone) cytochrome b560 subunit: GSTUM_00002127001, GSTUM_00003372001; succinate dehydrogenase (ubiquinone) membrane anchor subunit: GSTUM_00001949001.
  Ubiquinone + NADH + H+ => Ubiquinol + NAD+. Ubiquinone + NADH + H+ + 4 H+ <=> Ubiquinol + NAD+ + 4 H+ (R11945, EC 7.1.1.2). Catalysed by NADH-ubiquinone oxidoreductase chain 1: GSTUM_00002043001; NADH dehydrogenase (ubiquinone) Fe-S protein 1: GSTUM_00009423001; NADH dehydrogenase (ubiquinone) Fe-S protein 2: GSTUM_00003603001; NADH dehydrogenase (ubiquinone) Fe-S protein 3: GSTUM_00007007001; NADH dehydrogenase (ubiquinone) Fe-S protein 7: GSTUM_00008133001; NADH dehydrogenase (ubiquinone) Fe-S protein 8: GSTUM_00003783001; NADH dehydrogenase (ubiquinone) flavoprotein 1: GSTUM_00012037001; NADH dehydrogenase (ubiquinone) flavoprotein 2: GSTUM_00005552001.
  Ubiquinone + Succinate <=> Ubiquinol + Fumarate (R13223, EC 1.3.5.1). Catalysed by succinate dehydrogenase (ubiquinone) flavoprotein subunit: GSTUM_00009772001; succinate dehydrogenase (ubiquinone) iron-sulfur subunit: GSTUM_00002676001.

[Other genes on the map]
  GSTUM_00002643001: hypothetical protein [K03937]
  GSTUM_00002958001: hypothetical protein [K03937]
  GSTUM_00002365001: hypothetical protein [K03938]
  GSTUM_00003805001: hypothetical protein [K03939]
  GSTUM_00012228001: hypothetical protein [K03946]
  GSTUM_00010813001: hypothetical protein [K03949]
  GSTUM_00006169001: hypothetical protein [K03950]
  GSTUM_00009450001: hypothetical protein [K03952]
  GSTUM_00007452001: hypothetical protein [K03953]
  GSTUM_00003784001: hypothetical protein [K03955]
  GSTUM_00003766001: hypothetical protein [K11353]
  GSTUM_00006489001: hypothetical protein [K03959]
  GSTUM_00009776001: hypothetical protein [K03964]
  GSTUM_00000273001: hypothetical protein [K03965]
  GSTUM_00002953001: hypothetical protein [K03885; EC 1.6.5.9]
  GSTUM_00007410001: hypothetical protein [K03885; EC 1.6.5.9]
  GSTUM_00010949001: hypothetical protein [K03885; EC 1.6.5.9]
  GSTUM_00001099001: hypothetical protein [K00412]
  GSTUM_00004116001: hypothetical protein [K00413]
  GSTUM_00005280001: hypothetical protein [K00415]
  GSTUM_00000652001: hypothetical protein [K00416]
  GSTUM_00004960001: hypothetical protein [K00417]
  GSTUM_00011100001: hypothetical protein [K00418]
  GSTUM_00012065001: hypothetical protein [K00419]
  GSTUM_00001943001: hypothetical protein [K02257; EC 2.5.1.141]
  GSTUM_00001112001: hypothetical protein [K02261]
  GSTUM_00009425001: hypothetical protein [K02263]
  GSTUM_00003834001: hypothetical protein [K02264]
  GSTUM_00007235001: hypothetical protein [K02265]
  GSTUM_00001085001: hypothetical protein [K02266]
  GSTUM_00005904001: hypothetical protein [K02267]
  GSTUM_00001025001: hypothetical protein [K02269]
  GSTUM_00010487001: hypothetical protein [K02272]
  GSTUM_00005903001: hypothetical protein [K02258]
  GSTUM_00002715001: hypothetical protein [K02259; EC 1.17.99.9]
  GSTUM_00001154001: hypothetical protein [K08738]
  GSTUM_00010540001: hypothetical protein [K02132]
  GSTUM_00002474001: hypothetical protein [K02133; EC 7.1.2.2]
  GSTUM_00008424001: hypothetical protein [K02136]
  GSTUM_00002166001: hypothetical protein [K02134]
  GSTUM_00009461001: hypothetical protein [K02135]
  GSTUM_00003355001: hypothetical protein [K02137]
  GSTUM_00001101001: hypothetical protein [K02126]
  GSTUM_00002677001: hypothetical protein [K02127]
  GSTUM_00002010001: hypothetical protein [K02128]
  GSTUM_00004291001: hypothetical protein [K02138]
  GSTUM_00005250001: hypothetical protein [K02138]
  GSTUM_00001580001: hypothetical protein [K01549]
  GSTUM_00002642001: hypothetical protein [K02139]
  GSTUM_00002957001: hypothetical protein [K02139]
  GSTUM_00008933001: hypothetical protein [K02140]
  GSTUM_00001462001: hypothetical protein [K02141]
  GSTUM_00000711001: hypothetical protein [K02142]
  GSTUM_00000226001: hypothetical protein [K02143]
  GSTUM_00004381001: hypothetical protein [K02145; EC 7.1.2.2]
  GSTUM_00010993001: hypothetical protein [K02147]
  GSTUM_00006826001: hypothetical protein [K02148]
  GSTUM_00006031001: hypothetical protein [K02149]
  GSTUM_00010046001: hypothetical protein [K02149]
  GSTUM_00012191001: hypothetical protein [K02150]
  GSTUM_00003840001: hypothetical protein [K02151]
  GSTUM_00000479001: hypothetical protein [K02152]
  GSTUM_00005363001: hypothetical protein [K02144]
  GSTUM_00005345001: hypothetical protein [K02154]
  GSTUM_00010438001: hypothetical protein [K02155]
  GSTUM_00010526001: hypothetical protein [K03661]
  GSTUM_00010667001: hypothetical protein [K02146]
  GSTUM_00009331001: hypothetical protein [K01535; EC 7.1.2.1]
  GSTUM_00010440001: hypothetical protein [K01507; EC 3.6.1.1]

[Compounds on the reference map, across all species]
H2O; ATP; NAD+; NADH; Oxygen; ADP; Orthophosphate; Diphosphate; Succinate; FMN; H+; Fumarate; Ubiquinol; Ubiquinone; Cytochrome c; Triphosphate

[Modules complete in this genome]
  NADH dehydrogenase (ubiquinone) Fe-S protein/flavoprotein complex, mitochondria (M00143)
  Succinate dehydrogenase (ubiquinone) (M00148)
  Cytochrome bc1 complex respiratory unit (M00151)
